(R)-pantothenate biosynthesis in Micromonospora citrea

Class: Cofactor biosynthesis. Proteins placed by automatic annotation (unreviewed entries).

Sub-pathway: (R)-pantoate from 3-methyl-2-oxobutanoate
Step 1 of 2: 3-methyl-2-oxobutanoate hydroxymethyltransferase (EC 2.1.2.11). Genes: panB (GA0070606_4851, A0A1C6VQU6)
  (6R)-5,10-methylene-5,6,7,8-tetrahydrofolate + 3-methyl-2-oxobutanoate + H2O = 2-dehydropantoate + (6S)-5,6,7,8-tetrahydrofolate [RHEA:11824]

Sub-pathway: beta-alanine from L-aspartate
Step 1 of 1: aspartate 1-decarboxylase (EC 4.1.1.11). Genes: panD (GA0070606_3626, A0A1C6V9B5)
  L-aspartate + H(+) = beta-alanine + CO2 [RHEA:19497]

Sub-pathway: (R)-pantothenate from (R)-pantoate and beta-alanine
Step 1 of 1: pantoate--beta-alanine ligase (AMP-forming) (EC 6.3.2.1). Genes: panC (GA0070606_3625, A0A1C6V854)
  (R)-pantoate + beta-alanine + ATP = (R)-pantothenate + AMP + diphosphate + H(+) [RHEA:10912]
